One subsystem of EMBL GEMs Thioalkalivibrio denitrificans ALJD, a genome-scale metabolic model of Thioalkalivibrio denitrificans ALJD: 25 reactions and 18 genes.
The model file names no subsystems; reactions are grouped by the subsystem or pathway that their identifiers have in BiGG, VMH, KEGG or MetaCyc, so a group may be only a fragment of its pathway.

- 4-Hydroxy-L-threonine [extracellular space] ⇌ 4-Hydroxy-L-threonine [periplasm]. 4-hydroxy-L-threonine transport, encoded by WP_077279066.1.
- Putrescine [cytosol] + Agmatine [periplasm] ⇌ Agmatine [cytosol] + Putrescine [periplasm]. Agmatine/putrescine antiporter (periplasm), no gene assigned.
- AMP [extracellular space] + H+ [extracellular space] ⇌ AMP [cytosol] + H+ [cytosol]. AMP transport inout via proton symport, no gene assigned.
- Cadmium [cytosol] + H+ [extracellular space] + Potassium [extracellular space] → H+ [cytosol] + Potassium [cytosol] + Cadmium [extracellular space]. Cadminum transport out via antiport, no gene assigned.
- Cytosine [extracellular space] + H+ [extracellular space] → Cytosine [cytosol] + H+ [cytosol]. Cytosine transport in via proton symport, no gene assigned.
- ATP [cytosol] + Cu2+ [cytosol] + H2O [cytosol] → ADP [cytosol] + H+ [cytosol] + Phosphate [cytosol] + Cu2+ [extracellular space]. Copper export via ATPase (EC 3.6.3.4), encoded by WP_077279820.1.
- 1-deoxy-D-xylulose [extracellular space] ⇌ 1-deoxy-D-xylulose [periplasm]. 1-deoxy-d-xyluose transport, encoded by WP_077279066.1.
- ATP [cytosol] + H2O [cytosol] + Fe2+ [extracellular space] → ADP [cytosol] + Fe2+ [cytosol] + H+ [cytosol] + Phosphate [cytosol]. Iron (II) transport via ABC system, encoded by WP_077280386.1.
- Phosphoenolpyruvate [cytosol] + D-Fructose [extracellular space] → D-Fructose 1-phosphate [cytosol] + Pyruvate [cytosol]. D-fructose transport via PEP:Pyr PTS, encoded by WP_077277620.1 or (WP_077277110.1 and WP_077277620.1 and WP_077277624.1).
- L-Glutamate [extracellular space] + H+ [extracellular space] ⇌ L-Glutamate [cytosol] + H+ [cytosol]. L glutamate transport via proton symport  reversible, encoded by WP_077280281.1.
- ATP [cytosol] + H2O [cytosol] + Glycine betaine [extracellular space] → ADP [cytosol] + Glycine betaine [cytosol] + H+ [cytosol] + Phosphate [cytosol]. Glycine betaine transport via ABC system, encoded by WP_077278282.1 and WP_077278283.1 and WP_077278284.1.
- Glycine betaine [extracellular space] + H+ [extracellular space] ⇌ Glycine betaine [cytosol] + H+ [cytosol]. Glycine betaine transport via proton symport, reversible, encoded by WP_077278394.1.
- H+ [extracellular space] + Hexadecanoate (n-C16:0) [extracellular space] → H+ [cytosol] + Hexadecanoate (n-C16:0) [cytosol]. Hexadecanoate transport via proton symport, encoded by WP_077277247.1.
- H+ [periplasm] + Hexadecanoate (n-C16:0) [periplasm] → H+ [cytosol] + Hexadecanoate (n-C16:0) [cytosol]. Hexadecanoate transport via proton symport, encoded by WP_077277247.1 or WP_077278707.1.
- ATP [cytosol] + H2O [cytosol] + Maltoheptaose [extracellular space] → ADP [cytosol] + H+ [cytosol] + Maltoheptaose [cytosol] + Phosphate [cytosol]. MALTHPabc, no gene assigned.
- Phosphoenolpyruvate [cytosol] + D-Mannose [extracellular space] → D-Mannose 6-phosphate [cytosol] + Pyruvate [cytosol]. D-mannose transport via PEP:Pyr PTS, encoded by WP_077277620.1.
- Magnesium [extracellular space] → Magnesium [cytosol]. Magnesium transport in/out via permease (no H+), encoded by WP_077277499.1 or WP_077280187.1.
- H+ [periplasm] + Ammonium [periplasm] → H+ [cytosol] + Ammonium [cytosol]. Ammonia ireversible transport (periplasm), encoded by WP_077278022.1.
- ATP [cytosol] + H2O [cytosol] + Nickel [extracellular space] → ADP [cytosol] + H+ [cytosol] + Nickel [cytosol] + Phosphate [cytosol]. Nickel transport via ABC system (EC 3.6.3.24), no gene assigned.
- H+ [extracellular space] + Octadecanoate (n-C18:0) [extracellular space] → H+ [cytosol] + Octadecanoate (n-C18:0) [cytosol]. Octadecanoate transport via proton symport, encoded by WP_077277247.1.
- 3 Sodium [extracellular space] + Phosphate [extracellular space] → 3 Sodium [cytosol] + Phosphate [cytosol]. Phosphate transport in/out via three Na+ symporter, encoded by WP_077279817.1.
- ATP [cytosol] + H2O [cytosol] + L-Proline [extracellular space] → ADP [cytosol] + H+ [cytosol] + Phosphate [cytosol] + L-Proline [cytosol]. L-proline transport via ABC system, encoded by WP_077278282.1 and WP_077278283.1 and WP_077278284.1.
- H+ [extracellular space] + Sulfate [extracellular space] → H+ [cytosol] + Sulfate [cytosol]. Sulfate transport in via proton symport, encoded by WP_077277496.1.
- Sulfur [extracellular space] ⇌ Sulfur [cytosol]. Sulfur diffusion, spontaneous (no gene).
- H+ [extracellular space] + Tetradecanoate (n-C14:0) [extracellular space] → H+ [cytosol] + Tetradecanoate (n-C14:0) [cytosol]. Tetradecanoate transport via proton symport, encoded by WP_077277247.1.

Subsystem: Transport